Pathway: Taurine and hypotaurine metabolism - Streptococcus gallolyticus UCN34
KEGG pathway sga00430
Organism: Streptococcus gallolyticus UCN34 (Prokaryotes > Bacteria > Bacilli > Streptococcus)
Derived from the reference map by orthology, which does not show that the pathway is active here.
Class: Metabolism > Metabolism of other amino acids

Phosphate acetyltransferase-acetate kinase pathway, acetyl-CoA => acetate (module M00579, complete in this genome)
(1) Acetyl-CoA <=> Acetyl phosphate. Acetyl-CoA + Orthophosphate <=> CoA + Acetyl phosphate (R00230, EC 2.3.1.8). Catalysed by phosphate acetyltransferase: pta (GALLO_1018).
(2) Acetyl phosphate <=> Acetate. ATP + Acetate <=> ADP + Acetyl phosphate (R00315, EC 2.7.2.1). Catalysed by acetate kinase: ack (GALLO_0095).

Modules complete in this genome
Phosphate acetyltransferase-acetate kinase pathway, acetyl-CoA => acetate (M00579)
